AGORA2 Anaerotignum lactatifermentans DSM 14214: Alanine and aspartate metabolism
Organism: Anaerotignum lactatifermentans DSM 14214
8 reactions and 13 genes.

1. Alanine dehydrogenase (EC 1.4.1.1) (ALAD_R)
   L-alanine + H2O + NAD+ ⇌ H+ + NADH + Ammonium + Pyruvate  (cytosol)
   Genes: BUB35_RS18365

2. Alanine Racemase (ALAR), EC 5.1.1.1
   L-alanine ⇌ D-alanine  (cytosol)
   Genes: BUB35_RS16075

3. D-alanine--D-alanine ligase (EC 6.3.2.4) (ALAALA)
   2 D-alanine + ATP → ADP + D-Alanyl-D-alanine + H+ + phosphate  (cytosol)

4. Argininosuccinate Synthase (ARGSS), EC 6.3.4.5
   L-aspartate + ATP + L-citrulline → AMP + N(omega)-(L-Arginino)succinate + H+ + Diphosphate  (cytosol)
   Genes: BUB35_RS01080

5. Argininosuccinate Lyase (ARGSL), EC 4.3.2.1
   N(omega)-(L-Arginino)succinate ⇌ L-arginine + Fumarate  (cytosol)
   Genes: BUB35_RS01085

6. Asparagine Synthase (Glutamine-Hydrolysing) (ASNS1), EC 6.3.5.4
   L-aspartate + ATP + L-glutamine + H2O → AMP + L-asparagine + L-glutamate + H+ + Diphosphate  (cytosol)
   Genes: BUB35_RS09285

7. Aspartate Transaminase (ASPTA), EC 2.6.1.1
   2-Oxoglutarate + L-aspartate ⇌ L-glutamate + Oxaloacetate  (cytosol)
   Genes: BUB35_RS02585 or BUB35_RS05505 or BUB35_RS04730 or BUB35_RS06115 or BUB35_RS08875 or BUB35_RS06245 or BUB35_RS06010

8. asparagine synthetase (ASNS2), EC 6.3.1.1
   L-aspartate + ATP + Ammonium → AMP + L-asparagine + H+ + Diphosphate  (cytosol)
   Genes: BUB35_RS09120

Genes: BUB35_RS18365, BUB35_RS16075, BUB35_RS01085, BUB35_RS01080, BUB35_RS09285, BUB35_RS09120, BUB35_RS02585, BUB35_RS05505, BUB35_RS04730, BUB35_RS06115, BUB35_RS08875, BUB35_RS06245, BUB35_RS06010